# Secondary bile acid biosynthesis - Phaeobacter porticola
KEGG pathway php00121
Organism: Phaeobacter porticola (Prokaryotes > Bacteria > Alphaproteobacteria > Phaeobacter)
Derived from the reference map by orthology, which does not show that the pathway is active here.
Class: Metabolism > Lipid metabolism

Genes
- PhaeoP97_00508: putative short chain dehydrogenase [K00076; EC 1.1.1.159]
